A KEGG organism pathway
Organism: Leishmania major (Eukaryotes > Protists > Euglenozoa > Kinetoplasts)
Derived from the reference map by orthology, which does not show that the pathway is active here.

[Reaction sequence 1 (genes listed for only part of it)]
1) Pantothenate => D-4'-Phosphopantothenate. ATP + Pantothenate <=> ADP + D-4'-Phosphopantothenate (R03018, EC 2.7.1.33). Catalysed by type II pantothenate kinase: LMJF_28_0140.
2) D-4'-Phosphopantothenate => (R)-4'-Phosphopantothenoyl-L-cysteine. ATP + D-4'-Phosphopantothenate + L-Cysteine <=> AMP + Diphosphate + (R)-4'-Phosphopantothenoyl-L-cysteine (R04230, EC 6.3.2.51). Catalysed by phosphopantothenate---cysteine ligase (ATP): LMJF_25_1900.
3) (R)-4'-Phosphopantothenoyl-L-cysteine => Pantetheine 4'-phosphate. (R)-4'-Phosphopantothenoyl-L-cysteine <=> Pantetheine 4'-phosphate + CO2 (R03269, EC 4.1.1.36). Catalysed by phosphopantothenoylcysteine decarboxylase: LMJF_30_1540.
4) Pantetheine 4'-phosphate <=> Dephospho-CoA. Reaction R03035. No gene is listed for this step.
5) Dephospho-CoA => CoA. ATP + Dephospho-CoA <=> ADP + CoA (R00130, EC 2.7.1.24). Catalysed by dephospho-CoA kinase: LMJF_22_1530.

[Further reactions]
L-Valine <=> 3-Methyl-2-oxobutanoic acid. L-Valine + 2-Oxoglutarate <=> 3-Methyl-2-oxobutanoic acid + L-Glutamate (R01214, EC 2.6.1.42). Catalysed by branched-chain amino acid aminotransferase: LMJF_27_2030.
3-Aminopropanal => beta-Alanine. 3-Aminopropanal + NAD+ + H2O <=> beta-Alanine + NADH + H+ (R00904, EC 1.2.1.3). Catalysed by aldehyde dehydrogenase (NAD+): ALDH2 (LMJF_25_1120).
CoA + Apo-[acyl-carrier protein] => Acyl-carrier protein + Adenosine 3',5'-bisphosphate. CoA + Apo-[acyl-carrier protein] <=> Adenosine 3',5'-bisphosphate + Acyl-carrier protein (R01625, EC 2.7.8.-). Catalysed by 4'-phosphopantetheinyl transferase: LMJF_20_0830.
Pantetheine => Pantetheine 4'-phosphate. ATP + Pantetheine <=> ADP + Pantetheine 4'-phosphate (R02971, EC 2.7.1.33). Catalysed by type II pantothenate kinase: LMJF_28_0140.
N-((R)-Pantothenoyl)-L-cysteine => (R)-4'-Phosphopantothenoyl-L-cysteine. ATP + N-((R)-Pantothenoyl)-L-cysteine <=> ADP + (R)-4'-Phosphopantothenoyl-L-cysteine (R04391, EC 2.7.1.33). Catalysed by type II pantothenate kinase: LMJF_28_0140.

[Compounds on the reference map, across all species]
CoA; Pyruvate; L-Aspartate; Adenosine 3',5'-bisphosphate; L-Cysteine; beta-Alanine; Uracil; 3-Methyl-2-oxobutanoic acid; L-Valine; Acyl-carrier protein; 5,6-Dihydrouracil; (R)-Pantoate; Spermine; Pantetheine; Pantothenate; Dephospho-CoA; 2-Dehydropantoate; (R)-4-Dehydropantoate; (R)-3,3-Dimethylmalate; Pantetheine 4'-phosphate; 3-Ureidopropionate; D-4'-Phosphopantothenate; Apo-[acyl-carrier protein]; N-((R)-Pantothenoyl)-L-cysteine; (R)-2,3-Dihydroxy-3-methylbutanoate; (R)-4'-Phosphopantothenoyl-L-cysteine; 3-Aminopropanal; Pantothenol; (S)-2-Acetolactate; (R)-4-Phosphopantoate

This pathway is Pantothenate and CoA biosynthesis - Leishmania major.
KEGG pathway lma00770
Class: Metabolism > Metabolism of cofactors and vitamins

[Related pathways]
Glycolysis / Gluconeogenesis; Pyrimidine metabolism; Alanine, aspartate and glutamate metabolism; Cysteine and methionine metabolism; Arginine and proline metabolism; beta-Alanine metabolism; Propanoate metabolism
